Purine nucleoside salvage in Halalkalibacter krulwichiae

Class: Purine metabolism. Proteins placed by automatic annotation (unreviewed entries).

Member: purine-nucleoside phosphorylase (EC 2.4.2.1). Genes: punA_2 (BkAM31D_06275, A0A1X9MA13), punA_1 (BkAM31D_03965, A0A1X9MBW9)
  a purine 2'-deoxy-D-ribonucleoside + phosphate = a purine nucleobase + 2-deoxy-alpha-D-ribose 1-phosphate [RHEA:36431]
